Organism: Oryza sativa ssp. indica
Source: MapMan bin assignment (PLAZA 5.0)

Genes assigned to this bin (1):
- OsR498G0612773400.01

MapMan bin: Cytoskeleton organisation > actin and tubulin folding > CCT chaperonin folding complex > subunit epsilon (CCT5)
Identifier: 20.3.1.5
Parent bin: Cytoskeleton organisation > actin and tubulin folding > CCT chaperonin folding complex
